# Thecc1EG001450 targets

Organism: Theobroma cacao
Source: PlantRegMap
Method: promoter scan with the factor's binding motif, no further support

Genes with the motif in their promoter (613):
Thecc1EG034911, Thecc1EG014967, Thecc1EG035927, Thecc1EG020771, Thecc1EG027952, Thecc1EG016353, Thecc1EG022376, Thecc1EG020448, Thecc1EG016054, Thecc1EG015993, Thecc1EG038004, Thecc1EG000629, Thecc1EG020220, Thecc1EG029049, Thecc1EG038588, Thecc1EG034400, Thecc1EG005738, Thecc1EG007495, Thecc1EG017828, Thecc1EG033100, Thecc1EG034444, Thecc1EG035150, Thecc1EG015153, Thecc1EG017464, Thecc1EG044412,
Thecc1EG017840, Thecc1EG019938, Thecc1EG011718, Thecc1EG008724, Thecc1EG036604, Thecc1EG030214, Thecc1EG045935, Thecc1EG007765, Thecc1EG034669, Thecc1EG005666, Thecc1EG002749, Thecc1EG020454, Thecc1EG024251, Thecc1EG006596, Thecc1EG043209, Thecc1EG041791, Thecc1EG006458, Thecc1EG015393, Thecc1EG013690, Thecc1EG035718, Thecc1EG015730, Thecc1EG002612, Thecc1EG028350, Thecc1EG012992, Thecc1EG045494,
Thecc1EG025156, Thecc1EG032502, Thecc1EG041052, Thecc1EG044358, Thecc1EG013011, Thecc1EG040863, Thecc1EG026253, Thecc1EG047046, Thecc1EG042303, Thecc1EG044268, Thecc1EG035981, Thecc1EG043120, Thecc1EG027038, Thecc1EG004006, Thecc1EG039018, Thecc1EG005203, Thecc1EG020878, Thecc1EG008895, Thecc1EG022850, Thecc1EG032402, Thecc1EG016406, Thecc1EG000584, Thecc1EG002551, Thecc1EG044660, Thecc1EG000246,
Thecc1EG001304, Thecc1EG040967, Thecc1EG029047, Thecc1EG004431, Thecc1EG024432, Thecc1EG017887, Thecc1EG020766, Thecc1EG042090, Thecc1EG020988, Thecc1EG015921, Thecc1EG007660, Thecc1EG006425, Thecc1EG011440, Thecc1EG027041, Thecc1EG031351, Thecc1EG020972, Thecc1EG037715, Thecc1EG000537, Thecc1EG031335, Thecc1EG037853, Thecc1EG021638, Thecc1EG031369, Thecc1EG013496, Thecc1EG005676, Thecc1EG042428,
Thecc1EG029772, Thecc1EG038451, Thecc1EG015685, Thecc1EG004587, Thecc1EG001106, Thecc1EG012193, Thecc1EG006014, Thecc1EG012025, Thecc1EG019608, Thecc1EG020287, Thecc1EG038383, Thecc1EG029844, Thecc1EG036580, Thecc1EG021901, Thecc1EG033755, Thecc1EG021682, Thecc1EG029994, Thecc1EG009669, Thecc1EG022011, Thecc1EG006459, Thecc1EG040552, Thecc1EG034454, Thecc1EG029341, Thecc1EG034523, Thecc1EG029798,
Thecc1EG041694, Thecc1EG029645, Thecc1EG002839, Thecc1EG000358, Thecc1EG011716, Thecc1EG000807, Thecc1EG024344, Thecc1EG034538, Thecc1EG041723, Thecc1EG022097, Thecc1EG023958, Thecc1EG038807, Thecc1EG002695, Thecc1EG042674, Thecc1EG019613, Thecc1EG008072, Thecc1EG008421, Thecc1EG007214, Thecc1EG025136, Thecc1EG001616, Thecc1EG008358, Thecc1EG016674, Thecc1EG006938, Thecc1EG034744, Thecc1EG011787,
Thecc1EG046992, Thecc1EG047064, Thecc1EG034191, Thecc1EG005691, Thecc1EG017208, Thecc1EG006911, Thecc1EG031075, Thecc1EG015152, Thecc1EG005236, Thecc1EG013382, Thecc1EG016382, Thecc1EG035501, Thecc1EG035270, Thecc1EG019206, Thecc1EG040719, Thecc1EG035462, Thecc1EG045316, Thecc1EG042039, Thecc1EG042840, Thecc1EG025896, Thecc1EG035153, Thecc1EG005268, Thecc1EG021069, Thecc1EG042664, Thecc1EG035251,
Thecc1EG029500, Thecc1EG000671, Thecc1EG033799, Thecc1EG013775, Thecc1EG038943, Thecc1EG016816, Thecc1EG045398, Thecc1EG002403, Thecc1EG004905, Thecc1EG016845, Thecc1EG025000, Thecc1EG020964, Thecc1EG035734, Thecc1EG031352, Thecc1EG016835, Thecc1EG019980, Thecc1EG034581, Thecc1EG022701, Thecc1EG019844, Thecc1EG004130, Thecc1EG016973, Thecc1EG003239, Thecc1EG043378, Thecc1EG046389, Thecc1EG046219,
Thecc1EG006639, Thecc1EG019843, Thecc1EG044723, Thecc1EG030542, Thecc1EG010257, Thecc1EG038825, Thecc1EG034672, Thecc1EG001497, Thecc1EG034025, Thecc1EG025210, Thecc1EG000106, Thecc1EG035163, Thecc1EG005686, Thecc1EG002853, Thecc1EG042128, Thecc1EG022023, Thecc1EG029594, Thecc1EG019609, Thecc1EG021886, Thecc1EG040215, Thecc1EG016984, Thecc1EG035510, Thecc1EG005477, Thecc1EG042401, Thecc1EG004858,
Thecc1EG014715, Thecc1EG001682, Thecc1EG029705, Thecc1EG012438, Thecc1EG004857, Thecc1EG041346, Thecc1EG042715, Thecc1EG019478, Thecc1EG032429, Thecc1EG037755, Thecc1EG041911, Thecc1EG016076, Thecc1EG000103, Thecc1EG040311, Thecc1EG026816, Thecc1EG024470, Thecc1EG030658, Thecc1EG021920, Thecc1EG004783, Thecc1EG031286, Thecc1EG043212, Thecc1EG016061, Thecc1EG013623, Thecc1EG016534, Thecc1EG016535,
Thecc1EG011479, Thecc1EG045493, Thecc1EG015650, Thecc1EG041487, Thecc1EG023563, Thecc1EG000247, Thecc1EG031819, Thecc1EG020506, Thecc1EG039682, Thecc1EG008601, Thecc1EG025013, Thecc1EG041863, Thecc1EG010704, Thecc1EG015389, Thecc1EG005219, Thecc1EG024358, Thecc1EG044043, Thecc1EG033155, Thecc1EG042096, Thecc1EG034046, Thecc1EG011308, Thecc1EG026553, Thecc1EG005107, Thecc1EG004032, Thecc1EG022030,
Thecc1EG019803, Thecc1EG016355, Thecc1EG011976, Thecc1EG015000, Thecc1EG017886, Thecc1EG020970, Thecc1EG019345, Thecc1EG015801, Thecc1EG032400, Thecc1EG031992, Thecc1EG014908, Thecc1EG007187, Thecc1EG010477, Thecc1EG027772, Thecc1EG044507, Thecc1EG016302, Thecc1EG037986, Thecc1EG045136, Thecc1EG011362, Thecc1EG005753, Thecc1EG040462, Thecc1EG015107, Thecc1EG046921, Thecc1EG015241, Thecc1EG016233,
Thecc1EG025726, Thecc1EG026526, Thecc1EG032450, Thecc1EG005031, Thecc1EG026573, Thecc1EG006385, Thecc1EG010789, Thecc1EG000756, Thecc1EG029214, Thecc1EG005687, Thecc1EG046286, Thecc1EG009774, Thecc1EG046772, Thecc1EG000878, Thecc1EG042168, Thecc1EG014602, Thecc1EG005102, Thecc1EG036249, Thecc1EG016745, Thecc1EG024822, Thecc1EG006814, Thecc1EG001495, Thecc1EG004564, Thecc1EG020842, Thecc1EG000145,
Thecc1EG038770, Thecc1EG014735, Thecc1EG002142, Thecc1EG027358, Thecc1EG035668, Thecc1EG006325, Thecc1EG009035, Thecc1EG021430, Thecc1EG025274, Thecc1EG028976, Thecc1EG017062, Thecc1EG028138, Thecc1EG035164, Thecc1EG029790, Thecc1EG017968, Thecc1EG043109, Thecc1EG039292, Thecc1EG022043, Thecc1EG006296, Thecc1EG013518, Thecc1EG022244, Thecc1EG009825, Thecc1EG046922, Thecc1EG003122, Thecc1EG007497,
Thecc1EG021814, Thecc1EG019362, Thecc1EG007594, Thecc1EG031702, Thecc1EG040898, Thecc1EG021093, Thecc1EG034981, Thecc1EG016037, Thecc1EG041717, Thecc1EG026510, Thecc1EG010596, Thecc1EG016576, Thecc1EG034291, Thecc1EG005875, Thecc1EG018745, Thecc1EG030406, Thecc1EG023774, Thecc1EG004128, Thecc1EG018319, Thecc1EG000107, Thecc1EG029665, Thecc1EG025247, Thecc1EG012213, Thecc1EG001912, Thecc1EG026312,
Thecc1EG036753, Thecc1EG014719, Thecc1EG001169, Thecc1EG027149, Thecc1EG031077, Thecc1EG037985, Thecc1EG000410, Thecc1EG017073, Thecc1EG005883, Thecc1EG028774, Thecc1EG015785, Thecc1EG045324, Thecc1EG047025, Thecc1EG012269, Thecc1EG001585, Thecc1EG002756, Thecc1EG020007, Thecc1EG040402, Thecc1EG026687, Thecc1EG034220, Thecc1EG026385, Thecc1EG041517, Thecc1EG042264, Thecc1EG026265, Thecc1EG037918,
Thecc1EG037019, Thecc1EG040707, Thecc1EG012371, Thecc1EG020453, Thecc1EG042337, Thecc1EG035621, Thecc1EG015414, Thecc1EG008746, Thecc1EG007818, Thecc1EG021754, Thecc1EG034689, Thecc1EG030398, Thecc1EG040962, Thecc1EG008117, Thecc1EG019922, Thecc1EG005252, Thecc1EG037501, Thecc1EG006895, Thecc1EG016022, Thecc1EG036772, Thecc1EG008229, Thecc1EG000241, Thecc1EG021011, Thecc1EG010371, Thecc1EG041994,
Thecc1EG024059, Thecc1EG015953, Thecc1EG000261, Thecc1EG037934, Thecc1EG022978, Thecc1EG000699, Thecc1EG000715, Thecc1EG019314, Thecc1EG039403, Thecc1EG035180, Thecc1EG011146, Thecc1EG011366, Thecc1EG021606, Thecc1EG034976, Thecc1EG004733, Thecc1EG034725, Thecc1EG034481, Thecc1EG042016, Thecc1EG041805, Thecc1EG004548, Thecc1EG016786, Thecc1EG027435, Thecc1EG025275, Thecc1EG000406, Thecc1EG045336,
Thecc1EG021681, Thecc1EG013099, Thecc1EG021756, Thecc1EG014847, Thecc1EG040657, Thecc1EG038163, Thecc1EG001819, Thecc1EG038034, Thecc1EG004357, Thecc1EG029664, Thecc1EG032105, Thecc1EG021030, Thecc1EG004140, Thecc1EG023912, Thecc1EG019591, Thecc1EG029765, Thecc1EG040847, Thecc1EG020505, Thecc1EG019486, Thecc1EG036337, Thecc1EG021979, Thecc1EG042038, Thecc1EG042092, Thecc1EG012023, Thecc1EG003339,
Thecc1EG006989, Thecc1EG005962, Thecc1EG004340, Thecc1EG004652, Thecc1EG004073, Thecc1EG034021, Thecc1EG006914, Thecc1EG038333, Thecc1EG034044, Thecc1EG034891, Thecc1EG041762, Thecc1EG036382, Thecc1EG005267, Thecc1EG005690, Thecc1EG009016, Thecc1EG046900, Thecc1EG015172, Thecc1EG040781, Thecc1EG007313, Thecc1EG034020, Thecc1EG042826, Thecc1EG027019, Thecc1EG020379, Thecc1EG004679, Thecc1EG003262,
Thecc1EG029350, Thecc1EG041627, Thecc1EG029026, Thecc1EG035630, Thecc1EG011888, Thecc1EG010968, Thecc1EG014348, Thecc1EG029090, Thecc1EG010670, Thecc1EG032287, Thecc1EG005934, Thecc1EG035695, Thecc1EG016336, Thecc1EG024566, Thecc1EG040647, Thecc1EG014603, Thecc1EG006174, Thecc1EG005514, Thecc1EG024511, Thecc1EG026018, Thecc1EG006660, Thecc1EG004510, Thecc1EG034799, Thecc1EG001730, Thecc1EG024634,
Thecc1EG045449, Thecc1EG036862, Thecc1EG042459, Thecc1EG043290, Thecc1EG010860, Thecc1EG041991, Thecc1EG030192, Thecc1EG040310, Thecc1EG035696, Thecc1EG020586, Thecc1EG031997, Thecc1EG018258, Thecc1EG011626, Thecc1EG000740, Thecc1EG016815, Thecc1EG015485, Thecc1EG043614, Thecc1EG013793, Thecc1EG007595, Thecc1EG018627, Thecc1EG019319, Thecc1EG021305, Thecc1EG042522, Thecc1EG041815, Thecc1EG027503,
Thecc1EG015761, Thecc1EG042089, Thecc1EG027447, Thecc1EG029643, Thecc1EG006965, Thecc1EG012825, Thecc1EG022263, Thecc1EG009590, Thecc1EG015992, Thecc1EG004950, Thecc1EG006175, Thecc1EG016640, Thecc1EG014343, Thecc1EG009231, Thecc1EG010144, Thecc1EG029273, Thecc1EG046776, Thecc1EG000180, Thecc1EG027157, Thecc1EG015722, Thecc1EG043762, Thecc1EG013939, Thecc1EG036999, Thecc1EG016623, Thecc1EG028874,
Thecc1EG026042, Thecc1EG007344, Thecc1EG044357, Thecc1EG015545, Thecc1EG033920, Thecc1EG037384, Thecc1EG042138, Thecc1EG042370, Thecc1EG012024, Thecc1EG014073, Thecc1EG007440, Thecc1EG020813, Thecc1EG026552, Thecc1EG017063, Thecc1EG028977, Thecc1EG044806, Thecc1EG012293, Thecc1EG046317, Thecc1EG041319, Thecc1EG000586, Thecc1EG017076, Thecc1EG005653, Thecc1EG021639, Thecc1EG026815, Thecc1EG035250,
Thecc1EG008073, Thecc1EG044364, Thecc1EG042741, Thecc1EG042690, Thecc1EG015407, Thecc1EG004717, Thecc1EG021399, Thecc1EG046380, Thecc1EG025201, Thecc1EG002214, Thecc1EG026609, Thecc1EG016787, Thecc1EG000672
